Coenzyme metabolism > molybdenum cofactor biosynthesis > molybdenum ion insertion
Eragrostis curvula, MapMan bin assignment (PLAZA 5.0)

Identifier: 7.1.3
Parent bin: Coenzyme metabolism > molybdenum cofactor biosynthesis
Child terms with annotated genes: Coenzyme metabolism > molybdenum cofactor biosynthesis > molybdenum ion insertion > bifunctional molybdopterin adenylyltransferase and molybdenumtransferase (CNX1) (1)

Coenzyme metabolism > molybdenum cofactor biosynthesis > molybdenum ion insertion > bifunctional molybdopterin adenylyltransferase and molybdenumtransferase (CNX1) (1):
EJB05_40004
